MapMan bin: Lipid metabolism > glycerolipid biosynthesis > phosphatidate > endoplasmic reticulum phosphatidate biosynthesis > lysophosphatidate acyltransferase (LPAT)
Species: Saccharum spontaneum
Database: MapMan bin assignment (PLAZA 5.0)
Identifier: 5.2.1.2.4
Parent bin: Lipid metabolism > glycerolipid biosynthesis > phosphatidate > endoplasmic reticulum phosphatidate biosynthesis

Genes assigned to this bin (15):
- Sspon.03G0005310-1P
- Sspon.03G0005310-1A
- Sspon.03G0005310-3D
- Sspon.06G0017590-2D
- Sspon.07G0004710-2B
- Sspon.02G0054830-2D
- Sspon.07G0004710-4D
- Sspon.07G0004710-3C
- Sspon.07G0004710-1P
- Sspon.06G0017590-1A
- Sspon.07G0004710-1A
- Sspon.07G0035630-1D
- Sspon.02G0054830-1C
- Sspon.03G0005310-2B
- Sspon.02G0059910-1D
